Organism: Pseudoduganella lutea. Proteins placed by automatic annotation (unreviewed entries).

Other members. Genes: EWM63_23220 (A0A4P6L3Y9)

Pathway: L-arabinan degradation (glycan metabolism) in Pseudoduganella lutea.
